A KEGG organism pathway
Organism: Stackebrandtia nassauensis (Prokaryotes > Bacteria > Actinomycetota > Stackebrandtia)
The steps and any description are KEGG's general ones. This genome's genes are matched to them by orthology.

[Genes]
  Snas_6089: ATP-dependent DNA helicase PcrA [K03657; EC 5.6.2.4]
  Snas_4386: UvrD/REP helicase [K03657; EC 5.6.2.4]
  Snas_4584: UvrD/REP helicase [K03657; EC 5.6.2.4]
  Snas_5539: exodeoxyribonuclease VII, large subunit [K03601; EC 3.1.11.6]
  Snas_5540: Exonuclease VII small subunit [K03602; EC 3.1.11.6]
  Snas_5400: single-strand binding protein [K03111]
  Snas_4668: single-strand binding protein/Primosomal replication protein n [K03111]
  Snas_0128: single-strand binding protein [K03111]
  Snas_5053: DNA polymerase III, alpha subunit [K02337; EC 2.7.7.7]
  Snas_0002: DNA polymerase III, beta subunit [K02338; EC 2.7.7.7]
  Snas_6146: DNA polymerase III, subunits gamma and tau [K02343; EC 2.7.7.7]
  Snas_5468: DNA polymerase III, delta subunit [K02340; EC 2.7.7.7]
  Snas_0843: DNA polymerase III, delta prime subunit [K02341; EC 2.7.7.7]
  Snas_4390: DNA polymerase III, epsilon subunit [K02342; EC 2.7.7.7]
  Snas_2943: Exonuclease RNase T and DNA polymerase III [K02342; EC 2.7.7.7]
  Snas_5634: Exonuclease RNase T and DNA polymerase III [K02342; EC 2.7.7.7]
  Snas_2365: DNA ligase, NAD-dependent [K01972; EC 6.5.1.2]

Name of this pathway: Mismatch repair - Stackebrandtia nassauensis
KEGG pathway sna03430
Class: Genetic Information Processing > Replication and repair
